Pathway: Bacterial chemotaxis - Acidovorax carolinensis NA2
KEGG pathway acid02030
Organism: Acidovorax carolinensis NA2 (Prokaryotes > Bacteria > Betaproteobacteria > Acidovorax)
The steps and any description are KEGG's general ones. This genome's genes are matched to them by orthology.
Class: Cellular Processes > Cell motility

Chemotaxis is the process by which cells sense chemical gradients in their environment and then move towards more favorable conditions. In chemotaxis, events at the receptors control autophosphorylation of the CheA histidine kinase, and the phosphohistidine is the substrate for the response regulator CheY, which catalyzes the transfer of the phosphoryl group to a conserved aspartate. The resulting CheY-P can interact with the switch mechanism in the motor. This interaction causes a change in behavior, such as in direction or speed of rotation of flagella.

Interactions and regulation (reference wiring, genes placed by orthology)
* Key: -> activation, -| inhibition, => induced expression, =| repressed expression, --- binding, -+- dissociation, ..> indirect effect, -/- lost interaction, ... state change.
* CBP33_15920 [cheA] -> CBP33_15925 [cheY]/CBP33_16060 [cheY]; CBP33_15900 [cheB]; CBP33_04950 [cheV] (phosphorylation)
* CBP33_15900 [cheB] -> CBP33_00175 [mcp] group (CBP33_00175 [mcp], CBP33_00830 [mcp], CBP33_03080 [mcp], CBP33_04870 [mcp], CBP33_05410 [mcp], CBP33_09640 [mcp], CBP33_09685 [mcp], CBP33_10860 [mcp], CBP33_11330 [mcp], CBP33_12140 [mcp], CBP33_13045 [mcp], CBP33_14395 [mcp], CBP33_18180 [mcp], CBP33_18530 [mcp]); CBP33_13950 [aer] (demethylation, inhibition)
* CBP33_13950 [aer] -> the complex of CBP33_12135 [cheW]/CBP33_15915 [cheW] + CBP33_15920 [cheA]
* CBP33_00175 [mcp] group -> the complex of CBP33_12135 [cheW]/CBP33_15915 [cheW] + CBP33_15920 [cheA]
* CBP33_15925 [cheY]/CBP33_16060 [cheY] ..> the complex of CBP33_15965 [fliN] + CBP33_15970 [fliM] + CBP33_16000 [fliG]
* the complex of CBP33_15965 [fliN] + CBP33_15970 [fliM] + CBP33_16000 [fliG] ..> the complex of CBP33_16050 [motA] + CBP33_16055 [motB]
* CBP33_15905 [cheD] -> CBP33_00175 [mcp] group; CBP33_13950 [aer]
* CBP33_15910 [cheR] -> CBP33_00175 [mcp] group; CBP33_13950 [aer] (methylation, inhibition)
* CBP33_16065 [cheZ] -| CBP33_15925 [cheY]/CBP33_16060 [cheY] (dephosphorylation)
* CBP33_15965 [fliN] -| CBP33_15925 [cheY]/CBP33_16060 [cheY] (dephosphorylation)

Genes
* CBP33_00175: methyl-accepting chemotaxis protein [K03406]
* CBP33_00830: hypothetical protein [K03406]
* CBP33_03080: chemotaxis protein [K03406]
* CBP33_04870: hypothetical protein [K03406]
* CBP33_05410: hypothetical protein [K03406]
* CBP33_09640: chemotaxis protein [K03406]
* CBP33_09685: chemotaxis protein [K03406]
* CBP33_10860: methyl-accepting chemotaxis protein [K03406]
* CBP33_11330: methyl-accepting chemotaxis protein [K03406]
* CBP33_12140: methyl-accepting chemotaxis protein [K03406]
* CBP33_13045: methyl-accepting chemotaxis protein [K03406]
* CBP33_14395: methyl-accepting chemotaxis protein [K03406]
* CBP33_18180: methyl-accepting chemotaxis protein [K03406]
* CBP33_18530: methyl-accepting chemotaxis protein [K03406]
* CBP33_13950: chemotaxis protein [K03776]
* CBP33_15920: chemotaxis protein CheA [K03407; EC 2.7.13.3]
* CBP33_12135: chemotaxis protein CheW [K03408]
* CBP33_15915: chemotaxis protein CheW [K03408]
* CBP33_15925: response regulator [K03413]
* CBP33_16060: two-component system response regulator [K03413]
* CBP33_16065: chemotaxis protein CheZ [K03414]
* CBP33_15900: chemotaxis response regulator protein-glutamate methylesterase [K03412; EC 3.1.1.61, 3.5.1.44]
* CBP33_04950: chemotaxis protein CheV [K03415]
* CBP33_15905: chemotaxis protein CheD [K03411; EC 3.5.1.44]
* CBP33_15910: chemotaxis protein CheR [K00575; EC 2.1.1.80]
* CBP33_16000: flagellar motor switch protein FliG [K02410]
* CBP33_15970: flagellar motor switch protein FliM [K02416]
* CBP33_15965: flagellar motor switch protein FliN [K02417]
* CBP33_16050: flagellar motor stator protein MotA [K02556]
* CBP33_16055: flagellar motor protein MotB [K02557]
